# Cationic antimicrobial peptide (CAMP) resistance - Citrobacter rodentium
KEGG pathway cro01503
Organism: Citrobacter rodentium (Prokaryotes > Bacteria > Enterobacteria > Citrobacter)
The steps and any description are KEGG's general ones. This genome's genes are matched to them by orthology.
Class: Human Diseases > Drug resistance: antimicrobial

Cationic antimicrobial peptides (CAMPs) play an important role in host defense against microbial infection and are key components of the innate immune response. These are found among all classes of life ranging from prokaryotes to humans. In addition to the natural peptides, thousands of synthetic variants have been produced. CAMPs weaken the integrity of the bacterial inner and outer membranes and subsequently kill bacterial cells. On the other hand, bacteria have developed a number of mechanisms against CAMPs. These resistance mechanisms include decreased affinity to CAMPs by substitution of anionic cell surface constituents with cationic molecules; biosynthesis and crosslinking of cell envelope components; external trapping mechanisms that bind or neutralize the CAMPs by direct secretion of proteins, or the release of CAMPs binding molecules from the host cell surface; membrane efflux pumps; and production of peptidases.

[Interactions and regulation (reference wiring, genes placed by orthology)]
  C18G peptide activates phoQ.
  phoQ activates phoP.
  phoP induces expression of pagP.
  basS activates basR.
  basR induces expression of ROD_34841 [eptA].
  sapA binds sapB.
  sapD binds sapB.
  sapF binds sapC.
  cutF activates cpxA.
  cpxA activates cpxR.
  cpxR induces expression of amiA/amiC/amiB, erfK group (erfK, ROD_08211 [ldtA_B_C_E], ROD_11801 [ldtA_B_C_E], ROD_13721 [ldtA_B_C_E]), htrA, dsbA/ROD_35051 [dsbA], ppiA and marA.
  marA induces expression of acrA, acrB and mchD/tolC.
  acrA binds acrB.
  The complex of acrA + acrB binds mchD/tolC.
  lpxA activates KDO2-lipid A.

[Genes]
  phoQ (ROD_12181): two-component sensor kinase [K07637; EC 2.7.13.3]
  phoP (ROD_12191): two-component response regulator [K07660]
  eptb (ROD_42621): phosphoethanolamine transferase [K12975; EC 2.7.8.42]
  pagP (ROD_06371): putative antimicrobial peptide resistance and lipid A acylation protein [K12973; EC 2.3.1.251]
  basS (ROD_34821): two-component sensor kinase [K07643; EC 2.7.13.3]
  basR (ROD_34831): two-component response regulator [K07771]
  ROD_34841: putative outer membrane protein [K03760; EC 2.7.8.43]
  sapA (ROD_17061): peptide ABC transporter, substrate-binding protein [K19226]
  sapB (ROD_17071): peptide ABC transporter, permease protein [K19227]
  sapC (ROD_17081): peptide ABC transporter, permease protein [K19228]
  sapD (ROD_17091): peptide ABC transporter, ATP-binding protein [K19229]
  sapF (ROD_17101): peptide ABC transporter, ATP-binding protein [K19230]
  cutF (ROD_02001): copper homeostasis protein (lipoprotein nlpE) [K06079]
  cpxA (ROD_38391): two-component sensor kinase [K07640; EC 2.7.13.3]
  cpxR (ROD_38381): two-component response regulator [K07662]
  amiA (ROD_23921): probable N-acetylmuramoyl-L-alanine amidase [K01448; EC 3.5.1.28]
  amiC (ROD_28591): N-acetylmuramoyl-L-alanine amidase [K01448; EC 3.5.1.28]
  amiB (ROD_32291): N-acetylmuramoyl-L-alanine amidase [K01448; EC 3.5.1.28]
  ROD_08211: putative exported protein [K19236]
  ROD_11801: putative peptidoglycan-binding protein [K19236]
  ROD_13721: putative peptidoglycan-binding protein [K19236]
  erfK (ROD_21001): putative exported protein [K19236]
  htrA (ROD_01651): protease Do precursor [K04771; EC 3.4.21.107]
  ROD_35051: putative thiol:disulfide interchange protein [K03673; EC 1.8.4.15]
  dsbA (ROD_38991): thiol:disulfide interchange protein [K03673; EC 1.8.4.15]
  ppiA (ROD_44461): peptidyl-prolyl cis-trans isomerase [K03767; EC 5.2.1.8]
  marA (ROD_15071): multiple antibiotic resistance regulatory protein [K13632]
  acrA (ROD_05181): acriflavin resistance protein A [K03585]
  acrB (ROD_05171): acriflavin resistance protein B [K18138]
  mchD (ROD_03721): putative microcin secretion protein [K12340]
  tolC (ROD_35821): outer membrane protein TolC [K12340]
  lpxA (ROD_01841): acyl-[acyl-carrier-protein]--UDP-N-acetylglucos amine O-acyltransferase [K00677; EC 2.3.1.129]

[Related pathways]
  Amino sugar and nucleotide sugar metabolism; Lipopolysaccharide biosynthesis; Two-component system
